Organism: Cenchrus purpureus
Source: MapMan bin assignment (PLAZA 5.0)

Genes assigned to this bin (1):
- GWHGAORA049520

MapMan bin: Photosynthesis > photophosphorylation > chlororespiration > NADH dehydrogenase-like (NDH) complex > electron donor-binding subcomplex E > component NdhV
Identifier: 1.1.8.1.5.4
Parent bin: Photosynthesis > photophosphorylation > chlororespiration > NADH dehydrogenase-like (NDH) complex > electron donor-binding subcomplex E
